Gut microbiome atlas model msp_1841: Streptomycin biosynthesis
Organism: unclassified Alistipes (metagenomic species pangenome msp_1841)
6 reactions.
The model file names no subsystems; reactions are grouped by the subsystem or pathway that their identifiers have in BiGG, VMH, KEGG or MetaCyc, so a group may be only a fragment of its pathway.

1. ATP:D-glucose 6-phosphotransferase, EC 2.7.1.1, 2.7.1.2
   ATP + D-Glucose -> ADP + D-glucose-6-phosphate  (cytosol)

2. 1D-myo-Inositol 3-phosphate phosphahydrolase, EC 3.1.3.25
   H2O + Inositol 3-phosphate -> Phosphate + H+ + L-Inositol  (cytosol)

3. dTTP:alpha-D-glucose-1-phosphate thymidylyltransferase, EC 2.7.7.24, 2.7.7.33
   Glucose-1-phosphate + TTP <-> PPi + dTDPglucose  (cytosol)

4. dTDPglucose 4,6-hydro-lyase, EC 4.2.1.46
   dTDPglucose -> H2O + dTDP-4-oxo-6-deoxy-D-glucose  (cytosol)

5. dTDP-4-dehydro-6-deoxy-D-glucose 3,5-epimerase, EC 5.1.3.13
   dTDP-4-oxo-6-deoxy-D-glucose <-> dTDP-4-oxo-L-rhamnose  (cytosol)

6. dTDP-6-deoxy-L-mannose:NADP+ 4-oxidoreductase, EC 1.1.1.133
   NADPH + H+ + dTDP-4-oxo-L-rhamnose -> NADP + dTDP-rhamnose  (cytosol)